Histidine metabolism in Fournierella massiliensis DSM 100451
Subsystem of AGORA2 Fournierella massiliensis DSM 100451, a genome-scale metabolic model of Fournierella massiliensis DSM 100451, version 2.01. It holds 11 reactions and 12 genes.

reaction | equation | compartment | EC | gene rule | PMID
ATP phosphoribosyltransferase | ATP + 5-Phospho-alpha-D-ribose 1-diphosphate → Diphosphate + 1-(5-Phosphoribosyl)-ATP | cytosol | 2.4.2.17 | BN3267_RS00655 | -
phosphoribosyl-ATP pyrophosphatase | H2O + 1-(5-Phosphoribosyl)-ATP → H+ + Diphosphate + 1-(5-Phosphoribosyl)-AMP | cytosol | 3.6.1.31 | BN3267_RS00620 | -
phosphoribosyl-AMP cyclohydrolase | H2O + 1-(5-Phosphoribosyl)-AMP → 1-(5-Phosphoribosyl)-5-[(5-phosphoribosylamino)methylideneamino]imidazole-4-carboxamide | cytosol | 3.5.4.19 | BN3267_RS00620 | -
1-(5-phosphoribosyl)-5-[(5-phosphoribosylamino)methylideneamino)imidazole-4-carboxamide isomerase | 1-(5-Phosphoribosyl)-5-[(5-phosphoribosylamino)methylideneamino]imidazole-4-carboxamide ⇌ 5-[(5-phospho-1-deoxyribulos-1-ylamino)methylideneamino]-1-(5-phosphoribosyl)imidazole-4-carboxamide | cytosol | 5.3.1.16 | BN3267_RS00630 | -
Imidazole-glycerol-3-phosphate synthase | L-glutamine + 5-[(5-phospho-1-deoxyribulos-1-ylamino)methylideneamino]-1-(5-phosphoribosyl)imidazole-4-carboxamide → 5-Amino-1-(5-Phospho-D-ribosyl)imidazole-4-carboxamide + D-erythro-1-(Imidazol-4-yl)glycerol 3-phosphate + L-glutamate + H+ | cytosol | 2.4.2.- | BN3267_RS14010 or BN3267_RS00625 or (BN3267_RS14015 or BN3267_RS00635) | -
imidazoleglycerol-phosphate dehydratase | D-erythro-1-(Imidazol-4-yl)glycerol 3-phosphate → H2O + 3-(Imidazol-4-yl)-2-oxopropyl phosphate | cytosol | 4.2.1.19 | BN3267_RS00640 | -
Histidinol-phosphate aminotransferase (EC 2.6.1.9) | 2-Oxoglutarate + L-Histidinol phosphate ⇌ L-glutamate + 3-(Imidazol-4-yl)-2-oxopropyl phosphate | cytosol | 2.6.1.9 | BN3267_RS00645 | -
histidinol-phosphatase | H2O + L-Histidinol phosphate → L-Histidinol + phosphate | cytosol | 3.1.3.15 | BN3267_RS00615 | -
L-histidinol:NAD+ oxidoreductase | L-Histidinol + NAD+ ⇌ H+ + L-Histidinal + NADH | cytosol | - | BN3267_RS00650 | -
L-histidinal:NAD+ oxidoreductase | H2O + L-Histidinal + NAD+ → 2 H+ + L-histidine + NADH | cytosol | - | BN3267_RS00650 | -
Imidazole Acetaldeyde Dehydrogenase | H2O + imidazole-4-acetaldehyde + NAD+ → 2 H+ + imidazol-4-ylacetate + NADH | cytosol | 1.2.1.3 | BN3267_RS01705 | -